UDP-D-galacturonate biosynthesis in Coccomyxa subellipsoidea C-169

Organism: Coccomyxa subellipsoidea C-169. PlantSEED functional roles with their genes and reactions; genes were assigned by protein similarity to curated Arabidopsis enzymes.

UDP-sugar pyrophosphorylase (EC 2.7.7.64)
  genes: 53808
  UTP + H+ + beta-L-Arabinose 1-phosphate <=> PPi + UDP-L-ARABINOSE
  PPi + UDPgalacturonate <=> UTP + H+ + D-Galacturonate 1-phosphate
  UTP + H+ + 1-Phospho-alpha-D-glucuronate <=> PPi + UDPglucuronate

Class: Carbohydrates

MetaCyc pathways covered: UDP-α-D-galacturonate biosynthesis II (from D-galacturonate); UDP-α-D-galacturonate biosynthesis I (from UDP-D-glucuronate)